# Cell wall organisation > hemicellulose > mixed-linked glucan > D-glucan synthase (CSLF)

Organism: Oryza sativa ssp. japonica
Source: MapMan bin assignment (PLAZA 5.0)

Genes assigned to this bin (5):
LOC4344719, LOC4343555, LOC4343552, LOC4343553, LOC107276327

Identifier: 21.2.4.1
Parent bin: Cell wall organisation > hemicellulose > mixed-linked glucan
